A KEGG organism pathway
Organism: Bradyrhizobium sediminis (Prokaryotes > Bacteria > Alphaproteobacteria > Bradyrhizobium)
Genes are placed on KEGG's reference pathway by orthology. The organism may not use every step.
Only part of this genome's gene assignments is listed here.

[Reactions]
3-Chloro-2-methyldienelactone => 3-Chloro-2-methylmaleylacetate. 3-Chloro-2-methyldienelactone + H2O <=> 3-Chloro-2-methylmaleylacetate (R09220, EC 3.1.1.45). Catalysed by carboxymethylenebutenolidase: KMZ68_21760.
2-Chloro-5-methyl-cis-dienelactone => 2-Chloro-5-methylmaleylacetate. 2-Chloro-5-methyl-cis-dienelactone + H2O <=> 2-Chloro-5-methylmaleylacetate (R09222, EC 3.1.1.45). Catalysed by carboxymethylenebutenolidase: KMZ68_21760.
2-Chloro-5-methylmaleylacetate => 5-Methylmaleylacetate. 2-Chloro-5-methylmaleylacetate + NADH + H+ <=> 5-Methylmaleylacetate + NAD+ + Hydrochloric acid (R09223, EC 1.3.1.32). Catalysed by maleylacetate reductase: KMZ68_02990.
5-Methylmaleylacetate => 2-Methyl-3-oxoadipate. 5-Methylmaleylacetate + NADH + H+ <=> 2-Methyl-3-oxoadipate + NAD+ (R09224, EC 1.3.1.32). Catalysed by maleylacetate reductase: KMZ68_02990.

This pathway is Toluene degradation - Bradyrhizobium sediminis.
KEGG pathway bsei00623
Class: Metabolism > Xenobiotics biodegradation and metabolism
